Organism: Homo sapiens

Predicted complexes listed under this subunit:
BTNL3, [this subunit] [hu.MAP3]
CYP20A1, BTNL3, [this subunit] [hu.MAP3]

Subunit: RNF44